One subsystem of EMBL GEMs Neptuniibacter marinus ATR 1 1, a genome-scale metabolic model of Neptuniibacter marinus ATR 1 1: 6 reactions and 2 genes.
The model file names no subsystems; reactions are grouped by the subsystem or pathway that their identifiers have in BiGG, VMH, KEGG or MetaCyc, so a group may be only a fragment of its pathway.

reaction | equation | compartment | EC | gene rule | PMID
Dehydroshikimate dehydratase | 3-Dehydroshikimate -> H2O + 3,4-Dihydroxybenzoate | cytosol | 4.2.1.118 | - | -
Protocatechuate 3 4 dioxygenase | O2 + 3,4-Dihydroxybenzoate -> 2 H+ + Cis,cis-Butadiene-1,2,4-tricarboxylate | cytosol | 1.13.11.3 | - | -
MUCCY kt | H+ + Cis,cis-Butadiene-1,2,4-tricarboxylate -> 4-Carboxymuconolactone | cytosol | 5.5.1.2 | - | -
4CMLCL kt | H+ + 4-Carboxymuconolactone -> CO2 + 5-Oxo-4,5-dihydrofuran-2-acetate | cytosol | 4.1.1.44 | WP_067865993.1 | -
3-oxoadipate enol-lactone hydrolase | H2O + 5-Oxo-4,5-dihydrofuran-2-acetate -> H+ + 3-Oxoadipate | cytosol | 3.1.1.24 | WP_067867700.1 | -
3-oxoadipate CoA-transferase | Succinyl-CoA + 3-Oxoadipate -> 3-Oxoadipyl-CoA + Succinate | cytosol | 2.8.3.6 | - | -

Subsystem: Aromatic Compounds Degradation, B Ketoadipate pathway